LPS lipid A biosynthesis in Mycolicibacterium neoaurum VKM Ac-1815D

Class: Bacterial outer membrane biogenesis. Proteins placed by automatic annotation (unreviewed entries).

Member: glucosamine-1-phosphate N-acetyltransferase (EC 2.3.1.157); UDP-N-acetylglucosamine diphosphorylase (EC 2.7.7.23). Genes: glmU (D174_22110, V5XHE4)
  alpha-D-glucosamine 1-phosphate + acetyl-CoA = N-acetyl-alpha-D-glucosamine 1-phosphate + CoA + H(+) [RHEA:13725]
  N-acetyl-alpha-D-glucosamine 1-phosphate + UTP + H(+) = UDP-N-acetyl-alpha-D-glucosamine + diphosphate [RHEA:13509]
